Organism: Bos taurus

Receptors in cell-cell communication lists:
FAS (Tumor necrosis factor receptor superfamily member 6): listed by ConnectomeDB2025; inferred from the human pair; PMID 12887920, 9126929, 9228058

Ligand: FASLG